# Protein homeostasis > ubiquitin-proteasome system > ubiquitin-fold protein conjugation > SUMO conjugation (sumoylation) > ubiquitin-fold protein (SUMO)

Organism: Aquilegia oxysepala
Source: MapMan bin assignment (PLAZA 5.0)

Genes assigned to this bin (6):
Aqoxy1G02925 Aqoxy1G04189 Aqoxy2G00580 Aqoxy3G00186 Aqoxy4G02749 Aqoxy5G00014

Identifier: 19.2.2.2.1
Parent bin: Protein homeostasis > ubiquitin-proteasome system > ubiquitin-fold protein conjugation > SUMO conjugation (sumoylation)
